MapMan bin: Coenzyme metabolism > tetrapyrrol biosynthesis > heme biosynthesis and modification > heme oxygenase
Species: Vanilla planifolia
Database: MapMan bin assignment (PLAZA 5.0)
Identifier: 7.12.5.2
Parent bin: Coenzyme metabolism > tetrapyrrol biosynthesis > heme biosynthesis and modification

Genes assigned to this bin (2):
- HPP92_013346
- HPP92_024597
